Phytohormone action > auxin > transport
Lotus japonicus, MapMan bin assignment (PLAZA 5.0)

Identifier: 11.2.4
Parent bin: Phytohormone action > auxin
Child terms with annotated genes: Phytohormone action > auxin > transport > polar auxin transport (15); Phytohormone action > auxin > transport > auxin efflux transporter (PILS) (11); Phytohormone action > auxin > transport > auxin efflux transporter (ABCB19) (1)

Phytohormone action > auxin > transport > polar auxin transport (15):
Lj4g0026030, Lj1g0024205, Lj4g0009659, Lj1g0025888, Lj6g0008052, Lj2g0006039, Lj2g0010120, Lj1g0017782, Lj1g0025889, Lj1g0027064, Lj1g0000156, Lj2g0013882, Lj4g0014587, Lj4g0026868, Lj4g0026611

Phytohormone action > auxin > transport > auxin efflux transporter (PILS) (11):
Lj4g0000594, Lj2g0014978, Lj5g0013173, Lj2g0027850, Lj4g0018444, Lj2g0002933, Lj5g0003648, Lj4g0019262, Lj1g0004424, Lj3g0001327, Lj3g0012747

Phytohormone action > auxin > transport > auxin efflux transporter (ABCB19) (1):
Lj2g0025427
